Pyruvate oxidation in Glaesserella parasuis SH0165

Genome GCF_000021885.1 (Gammaproteobacteria); 3 of 10 orthologous groups present.

- AceF, Pyruvate/2-oxoglutarate dehydrogenase complex, dihydrolipoamide acyltransferase (E2) component (COG0508; EC 2.3.1.12): HAPS_RS02430 (WP_012621755.1, 541 aa), HAPS_RS03200 (WP_010786714.1, 405 aa)
  N(6)-[(R)-dihydrolipoyl]-L-lysyl-[protein] + acetyl-CoA = N(6)-[(R)-S(8)-acetyldihydrolipoyl]-L-lysyl-[protein] + CoA
- PflD, Pyruvate-formate lyase (COG1882; EC 2.3.1.54): HAPS_RS00780 (WP_012621582.1, 774 aa)
  formate + acetyl-CoA = pyruvate + CoA
- AceE, Pyruvate dehydrogenase complex, dehydrogenase (E1) component (COG2609; EC 1.2.4.1): HAPS_RS02435 (WP_012621756.1, 885 aa)
  N(6)-[(R)-lipoyl]-L-lysyl-[protein] + pyruvate + H(+) = N(6)-[(R)-S(8)-acetyldihydrolipoyl]-L-lysyl-[protein] + CO2
Not found in this genome: AcoB (COG0022), PorA (COG0674), PorB (COG1013), PorG (COG1014), AcoA (COG1071), PorD (COG1144), PDC1 (COG3961)
